Pathway: Pentose phosphate pathway - Methanoculleus marisnigri
KEGG pathway mem00030
Organism: Methanoculleus marisnigri (Prokaryotes > Archaea > Methanobacteriota > Methanoculleus)
Genes are placed on KEGG's reference pathway by orthology. The organism may not use every step.
Class: Metabolism > Carbohydrate metabolism

The pentose phosphate pathway is a process of glucose turnover that produces NADPH as reducing equivalents and pentoses as essential parts of nucleotides. There are two different phases in the pathway. One is irreversible oxidative phase in which glucose-6P is converted to ribulose-5P by oxidative decarboxylation, and NADPH is generated. The other is reversible non-oxidative phase in which phosphorylated sugars are interconverted to generate xylulose-5P, ribulose-5P, and ribose-5P. Phosphoribosyl pyrophosphate (PRPP) formed from ribose-5P is an activated compound used in the biosynthesis of histidine and purine/pyrimidine nucleotides. This pathway map also shows the Entner-Doudoroff pathway where 6-P-gluconate is dehydrated and then cleaved into pyruvate and glyceraldehyde-3P.

## Pentose phosphate pathway, archaea, fructose-6P => ribose-5P (module M00580, complete in this genome)
(1) D-Fructose 6-phosphate <=> D-arabino-Hex-3-ulose 6-phosphate. D-arabino-Hex-3-ulose 6-phosphate <=> D-Fructose 6-phosphate (R05339, EC 5.3.1.27). Catalysed by 6-phospho-3-hexuloisomerase: Memar_0706, Memar_1507; 3-hexulose-6-phosphate synthase / 6-phospho-3-hexuloisomerase: Memar_0744.
(2) D-arabino-Hex-3-ulose 6-phosphate <=> D-Ribulose 5-phosphate. D-Ribulose 5-phosphate + Formaldehyde <=> D-arabino-Hex-3-ulose 6-phosphate (R05338, EC 4.1.2.43). Catalysed by bifunctional enzyme Fae/Hps: Memar_1085; 3-hexulose-6-phosphate synthase / 6-phospho-3-hexuloisomerase: Memar_0744.
(3) D-Ribulose 5-phosphate <=> D-Ribose 5-phosphate. D-Ribose 5-phosphate <=> D-Ribulose 5-phosphate (R01056, EC 5.3.1.6). Catalysed by ribose 5-phosphate isomerase A: Memar_1386.

## Formaldehyde assimilation, ribulose monophosphate pathway (module M00345, partly present)
(1) D-Ribulose 5-phosphate + Formaldehyde <=> D-arabino-Hex-3-ulose 6-phosphate. Reaction R05338 (Memar_1085, Memar_0744), as in step 2 of module M00580.
(2) D-arabino-Hex-3-ulose 6-phosphate <=> D-Fructose 6-phosphate. Reaction R05339 (Memar_0706, Memar_1507, Memar_0744), as in step 1 of module M00580.
(3) D-Fructose 6-phosphate => D-Fructose 1,6-bisphosphate. ATP + D-Fructose 6-phosphate <=> ADP + D-Fructose 1,6-bisphosphate (R00756, EC 2.7.1.11). Catalysed by 6-phosphofructokinase 1: Memar_0927; ATP-dependent phosphofructokinase / diphosphate-dependent phosphofructokinase: Memar_1368.
(4) D-Fructose 1,6-bisphosphate <=> D-Glyceraldehyde 3-phosphate. D-Fructose 1,6-bisphosphate <=> Glycerone phosphate + D-Glyceraldehyde 3-phosphate (R01068, EC 4.1.2.13). Catalysed by fructose 1,6-bisphosphate aldolase/phosphatase: Memar_1563; fructose-bisphosphate aldolase / 6-deoxy-5-ketofructose 1-phosphate synthase: Memar_1367; fructose-bisphosphate aldolase / 2-amino-3,7-dideoxy-D-threo-hept-6-ulosonate synthase: Memar_1302, Memar_1303.

## Further reactions
  D-Fructose 6-phosphate <=> alpha-D-Glucose 6-phosphate. alpha-D-Glucose 6-phosphate <=> D-Fructose 6-phosphate (R13199, EC 5.3.1.9). Catalysed by glucose-6-phosphate isomerase, archaeal: Memar_0485.
  alpha-D-Glucose 6-phosphate <=> beta-D-Glucose 6-phosphate (R02739, EC 5.3.1.9). Catalysed by glucose-6-phosphate isomerase, archaeal: Memar_0485.
  D-Ribose 5-phosphate <=> 5-Phospho-alpha-D-ribose 1-diphosphate. ATP + D-Ribose 5-phosphate <=> AMP + 5-Phospho-alpha-D-ribose 1-diphosphate (R01049, EC 2.7.6.1). Catalysed by ribose-phosphate pyrophosphokinase: Memar_0275.
  D-Glyceraldehyde => D-Glycerate. D-Glyceraldehyde + H2O + Oxidized ferredoxin <=> D-Glycerate + H+ + Reduced ferredoxin (R08571, EC 1.2.7.5). Catalysed by aldehyde:ferredoxin oxidoreductase: Memar_0339.
  D-Fructose 6-phosphate <=> D-Fructose 1,6-bisphosphate. Diphosphate + D-Fructose 6-phosphate <=> Orthophosphate + D-Fructose 1,6-bisphosphate (R00764, EC 2.7.1.90). Catalysed by ATP-dependent phosphofructokinase / diphosphate-dependent phosphofructokinase: Memar_1368.
  D-Fructose 1,6-bisphosphate => D-Fructose 6-phosphate. D-Fructose 1,6-bisphosphate + H2O <=> D-Fructose 6-phosphate + Orthophosphate (R00762, EC 3.1.3.11). Catalysed by fructose 1,6-bisphosphate aldolase/phosphatase: Memar_1563.
  alpha-D-Glucose 6-phosphate <=> beta-D-Fructose 6-phosphate (R02740, EC 5.3.1.9). Catalysed by glucose-6-phosphate isomerase, archaeal: Memar_0485.
  alpha-D-Ribose 1-phosphate <=> D-Ribose 5-phosphate (R01057, EC 5.4.2.2). Catalysed by phosphomannomutase / phosphoglucomutase: Memar_0755.
  beta-D-Glucose <=> D-Glucono-1,5-lactone. beta-D-Glucose + NAD+ <=> D-Glucono-1,5-lactone + NADH + H+ (R01520, EC 1.1.1.47). Catalysed by glucose 1-dehydrogenase: Memar_2033.
  beta-D-Glucose <=> D-Glucono-1,5-lactone. beta-D-Glucose + NADP+ <=> D-Glucono-1,5-lactone + NADPH + H+ (R01521, EC 1.1.1.47). Catalysed by glucose 1-dehydrogenase: Memar_2033.
  D-Ribose 1,5-bisphosphate <=> D-Ribulose 1,5-bisphosphate (R10555, EC 5.3.1.29). Catalysed by ribose 1,5-bisphosphate isomerase: Memar_2067.

## Compounds on the reference map, across all species
Pyruvate; D-Glucose; D-Fructose 6-phosphate; D-Ribose 5-phosphate; D-Glyceraldehyde 3-phosphate; 5-Phospho-alpha-D-ribose 1-diphosphate; D-Ribose; 3-Phospho-D-glycerate; D-Glucono-1,5-lactone; D-Ribulose 5-phosphate; 2-Dehydro-3-deoxy-D-gluconate; beta-D-Glucose; D-Xylulose 5-phosphate; D-Gluconic acid; D-Glycerate; D-Erythrose 4-phosphate; 6-Phospho-D-gluconate; D-Fructose 1,6-bisphosphate; D-Glyceraldehyde; alpha-D-Ribose 1-phosphate; 2-Phospho-D-glycerate; alpha-D-Glucose 6-phosphate; 2-Deoxy-D-ribose 1-phosphate; 2-Deoxy-D-ribose 5-phosphate; D-Ribose 1,5-bisphosphate; beta-D-Glucose 6-phosphate; D-Ribulose 1,5-bisphosphate; 6-Phospho-2-dehydro-D-gluconate; D-Glucono-1,5-lactone 6-phosphate; Deoxyribose; Sedoheptulose; 2-Amino-2-deoxy-D-gluconate; 2-Dehydro-3-deoxy-6-phospho-D-gluconate; Sedoheptulose 7-phosphate; D-arabino-Hex-3-ulose 6-phosphate; 2-Keto-D-gluconic acid; D-Glucosaminate-6-phosphate

## Modules complete in this genome
  PRPP biosynthesis, ribose-5P => PRPP (M00005)
  Pentose phosphate pathway, archaea, fructose-6P => ribose-5P (M00580)
  Pentose bisphosphate pathway (nucleoside degradation), archaea, nucleoside/NMP => 3-PGA/glycerone phosphate (M00968)

## Related pathways
  Glycolysis / Gluconeogenesis; Pentose and glucuronate interconversions; Galactose metabolism; Purine metabolism; Pyrimidine metabolism; Histidine metabolism; Glyoxylate and dicarboxylate metabolism; Vitamin B6 metabolism
